Gluconeogenesis in Desulfosarcina alkanivorans PL12

Genome GCF_009688945.1 (Thermodesulfobacteriota); 3 of 6 orthologous groups present.

- PpsA, Phosphoenolpyruvate synthase/pyruvate phosphate dikinase (COG0574; EC 2.7.9.1;EC 2.7.9.2): DSCA_RS02610 (WP_155314949.1, 886 aa), DSCA_RS07450 (WP_155315827.1, 990 aa), DSCA_RS11075 (WP_155316488.1, 997 aa), DSCA_RS12125 (WP_231716460.1, 1394 aa), DSCA_RS13270 (WP_155316884.1, 854 aa), DSCA_RS19715 (WP_155318055.1, 751 aa), DSCA_RS25405 (WP_155319111.1, 989 aa), DSCA_RS25930 (WP_155319209.1, 909 aa), DSCA_RS30320 (WP_155319977.1, 875 aa)
- PckG, Phosphoenolpyruvate carboxykinase, GTP-dependent (COG1274; EC 4.1.1.32): DSCA_RS22775 (WP_155318633.1, 652 aa)
- SuhB, Archaeal fructose-1,6-bisphosphatase (COG0483; EC 3.1.3.11): DSCA_RS00020 (WP_231716335.1, 254 aa), DSCA_RS06435 (WP_155315641.1, 266 aa)
Not found in this genome: PckA (COG1866), Fbp (COG0158), FbpC (COG3855)
